Solute transport > primary active transport
Pisum sativum, MapMan bin assignment (PLAZA 5.0)

Identifier: 24.1
Parent bin: Solute transport
Child terms with annotated genes: Solute transport > primary active transport > V-type ATPase complex (26); Solute transport > primary active transport > P-type ATPase superfamily (69); Solute transport > primary active transport > ABC superfamily (121); Solute transport > primary active transport > VHP PPase family (1)

Solute transport > primary active transport > V-type ATPase complex (26):
Psat2g155480, Psat6g066800, Psat7g182880, Psat4g090720, Psat5g276920, Psat5g174000, Psat5g014240, Psat3g100440, Psat4g097720, Psat7g175080, Psat7g260080, Psat7g028440, Psat2g184320, Psat4g090760, Psat2g010360, Psat6g030160, Psat3g195800, Psat0s1497g0040, Psat7g138840, Psat0s596g0040, Psat0s5346g0120, Psat3g196680, Psat7g086640, Psat6g232640, Psat7g265520,
Psat0s1820g0120

Solute transport > primary active transport > P-type ATPase superfamily (69):
- Psat5g030200
- Psat4g038760
- Psat5g199480
- Psat7g202160
- Psat0s3755g0040
- Psat7g098280
- Psat5g039280
- Psat5g307160
- Psat5g037840
- Psat3g119960
- Psat5g297240
- Psat1g149800
- Psat6g032440
- Psat1g022960
- Psat1g146720
- Psat2g171320
- Psat4g054040
- Psat7g261120
- Psat4g204720
- Psat7g150320
- Psat5g057040
- Psat5g220320
- Psat0s4851g0080
- Psat7g261080
- Psat0s3063g0160
- Psat3g087600
- Psat4g012640
- Psat7g055760
- Psat1g027720
- Psat4g082120
- Psat1g143200
- Psat4g163120
- Psat6g048920
- Psat1g015320
- Psat3g061280
- Psat4g113880
- Psat1g111240
- Psat4g082640
- Psat4g036880
- Psat3g047560
- Psat4g129440
- Psat5g198960
- Psat0s3755g0080
- Psat4g225640
- Psat5g219920
- Psat1g057440
- Psat0s7016g0160
- Psat6g048960
- Psat1g021120
- Psat5g257040
- Psat5g304520
- Psat7g124120
- Psat0ss2585g0200
- Psat3g000360
- Psat4g105120
- Psat2g182880
- Psat2g182920
- Psat7g088800
- Psat6g092520
- Psat4g179560
- Psat2g088720
- Psat3g205920
- Psat4g044160
- Psat4g225080
- Psat4g163160
- Psat5g230160
- Psat1g147280
- Psat4g186080
- Psat5g291400

Solute transport > primary active transport > ABC superfamily (121):
Psat0s1206g0040, Psat0s1311g0040, Psat0s1933g0120, Psat0s253g0040, Psat0s3007g0040, Psat0s3858g0080, Psat0s4107g0080, Psat0s4150g0240, Psat0s667g0080, Psat0s6741g0040, Psat0s944g0080, Psat0ss1196g0280, Psat1g047000, Psat1g074600, Psat1g077080, Psat1g099080, Psat1g102760, Psat1g105160, Psat1g116960, Psat1g120440, Psat1g131040, Psat1g154080, Psat1g154200, Psat1g188520, Psat1g192240,
Psat1g192280, Psat2g009080, Psat2g050120, Psat2g058680, Psat2g086760, Psat2g137520, Psat2g146080, Psat3g001680, Psat3g027640, Psat3g034680, Psat3g042320, Psat3g043280, Psat3g047520, Psat3g052600, Psat3g053400, Psat3g057440, Psat3g072960, Psat3g073120, Psat3g152400, Psat3g152480, Psat3g176880, Psat3g179560, Psat3g184480, Psat3g191040, Psat3g193720,
Psat4g021240, Psat4g046400, Psat4g052280, Psat4g052880, Psat4g121680, Psat4g167400, Psat4g172520, Psat4g172600, Psat4g193040, Psat4g207800, Psat4g216600, Psat4g221000, Psat5g027120, Psat5g061320, Psat5g070480, Psat5g089680, Psat5g092520, Psat5g098320, Psat5g158800, Psat5g160920, Psat5g169800, Psat5g170800, Psat5g170840, Psat5g187400, Psat5g190640,
Psat5g190680, Psat5g224760, Psat5g237880, Psat5g245560, Psat5g281320, Psat5g295880, Psat5g299840, Psat5g299880, Psat5g299920, Psat5g301120, Psat6g030280, Psat6g064520, Psat6g071920, Psat6g073880, Psat6g079600, Psat6g087200, Psat6g093040, Psat6g111400, Psat6g120640, Psat6g127760, Psat6g127800, Psat6g159040, Psat6g164960, Psat6g166160, Psat6g172280,
Psat6g176960, Psat6g178880, Psat6g182200, Psat6g187000, Psat6g194440, Psat6g195440, Psat6g206520, Psat6g221400, Psat6g236760, Psat6g239200, Psat7g045120, Psat7g079320, Psat7g099440, Psat7g099600, Psat7g099640, Psat7g099720, Psat7g099800, Psat7g100280, Psat7g161440, Psat7g172400, Psat7g172520

Solute transport > primary active transport > VHP PPase family (1):
Psat7g265000
